Organism: Ruficoccus ZRK36, genome GCF_019603315.1 (Verrucomicrobiota); 5 of 7 orthologous groups of one pathway present.

- PncA, Ureidoacrylate amidohydrolase (COG1335; EC 3.5.1.110): K0V07_RS06985 (WP_220623820.1, 214 aa), K0V07_RS15890 (WP_220622375.1, 187 aa)
  (1) (Z)-3-ureidoacrylate + H2O + H(+) = (Z)-3-aminoacrylate + NH4(+) + CO2. (2) (Z)-2-methylureidoacrylate + H2O + H(+) = (Z)-2-methylaminoacrylate + NH4(+) + CO2
- RidA, Enamine deaminase RidA (COG0251; EC 3.5.99.10): K0V07_RS12650 (WP_220621753.1, 124 aa)
  (1) 2-iminobutanoate + H2O = 2-oxobutanoate + NH4(+). (2) 2-iminopropanoate + H2O = pyruvate + NH4(+)
- NfnB, Malonic semialdehyde reductase (COG0778; EC 1.1.1.298): K0V07_RS06645 (WP_220623756.1, 204 aa), K0V07_RS10350 (WP_255567950.1, 212 aa)
  3-hydroxypropanoate + NADP(+) = 3-oxopropanoate + NADPH + H(+)
- YdfG, 3-hydroxy acid dehydrogenase (COG4221; 1.1.1.298;EC 1.1.1.381): K0V07_RS05790 (WP_220623593.1, 253 aa), K0V07_RS06015 (WP_220623635.1, 234 aa), K0V07_RS15325 (WP_220622264.1, 244 aa)
  3-hydroxypropanoate + NADP(+) = 3-oxopropanoate + NADPH + H(+); L-allo-threonine + NADP(+) = aminoacetone + CO2 + NADPH
- RutF, NADH-flavin reductase (COG1853; EC 1.5.1.42): K0V07_RS11325 (WP_220621503.1, 200 aa)
  FMNH2 + NAD(+) = FMN + NADH + 2 H(+)
Not found in this genome: SsuD (COG2141), UraA (COG2233)

Pathway or system: Pyrimidine degradation.
